# Aminoacyl-tRNA biosynthesis - Vibrio parahaemolyticus UCM-V493
KEGG pathway vph00970
Organism: Vibrio parahaemolyticus UCM-V493 (Prokaryotes > Bacteria > other Gammaproteobacteria > Vibrio)
Genes are placed on KEGG's reference pathway by orthology. The organism may not use every step.
Class: Genetic Information Processing > Translation

Reactions
- L-Tyrosine => L-Tyrosyl-tRNA(Tyr). ATP + L-Tyrosine + tRNA(Tyr) <=> AMP + Diphosphate + L-Tyrosyl-tRNA(Tyr) (R02918, EC 6.1.1.1). Catalysed by tyrosyl-tRNA synthetase: VPUCM_20352, VPUCM_2558.
- L-Alanine => L-Alanyl-tRNA. ATP + L-Alanine + tRNA(Ala) <=> AMP + Diphosphate + L-Alanyl-tRNA (R03038, EC 6.1.1.7). Catalysed by alanyl-tRNA synthetase: VPUCM_0597, VPUCM_1847, VPUCM_2635.
- L-Arginine => L-Arginyl-tRNA(Arg). ATP + L-Arginine + tRNA(Arg) <=> AMP + Diphosphate + L-Arginyl-tRNA(Arg) (R03646, EC 6.1.1.19). Catalysed by arginyl-tRNA synthetase: VPUCM_0963.
- L-Asparagine => L-Asparaginyl-tRNA(Asn). ATP + L-Asparagine + tRNA(Asn) <=> AMP + Diphosphate + L-Asparaginyl-tRNA(Asn) (R03648, EC 6.1.1.22). Catalysed by asparaginyl-tRNA synthetase: VPUCM_1323.
- L-Cysteine => L-Cysteinyl-tRNA(Cys). ATP + L-Cysteine + tRNA(Cys) <=> AMP + Diphosphate + L-Cysteinyl-tRNA(Cys) (R03650, EC 6.1.1.16). Catalysed by cysteinyl-tRNA synthetase: VPUCM_1227.
- L-Glutamine => Glutaminyl-tRNA. ATP + L-Glutamine + tRNA(Gln) <=> AMP + Diphosphate + Glutaminyl-tRNA (R03652, EC 6.1.1.18). Catalysed by glutaminyl-tRNA synthetase: VPUCM_2392.
- Glycine => Glycyl-tRNA(Gly). ATP + Glycine + tRNA(Gly) <=> AMP + Diphosphate + Glycyl-tRNA(Gly) (R03654, EC 6.1.1.14). Catalysed by glycyl-tRNA synthetase alpha chain: VPUCM_0020; glycyl-tRNA synthetase beta chain: VPUCM_0019.
- L-Histidine => L-Histidyl-tRNA(His). ATP + L-Histidine + tRNA(His) <=> AMP + Diphosphate + L-Histidyl-tRNA(His) (R03655, EC 6.1.1.21). Catalysed by histidyl-tRNA synthetase: VPUCM_0593.
- L-Isoleucine => L-Isoleucyl-tRNA(Ile). ATP + L-Isoleucine + tRNA(Ile) <=> AMP + Diphosphate + L-Isoleucyl-tRNA(Ile) (R03656, EC 6.1.1.5). Catalysed by isoleucyl-tRNA synthetase: VPUCM_0522.
- L-Leucine => L-Leucyl-tRNA. ATP + L-Leucine + tRNA(Leu) <=> AMP + Diphosphate + L-Leucyl-tRNA (R03657, EC 6.1.1.4). Catalysed by leucyl-tRNA synthetase: VPUCM_2495.
- L-Lysine => L-Lysyl-tRNA. ATP + L-Lysine + tRNA(Lys) <=> AMP + Diphosphate + L-Lysyl-tRNA (R03658, EC 6.1.1.6). Catalysed by lysyl-tRNA synthetase, class II: VPUCM_0504.
- L-Methionine => L-Methionyl-tRNA. ATP + L-Methionine + tRNA(Met) <=> AMP + Diphosphate + L-Methionyl-tRNA (R03659, EC 6.1.1.10). Catalysed by methionyl-tRNA synthetase: VPUCM_2141.
- L-Methionyl-tRNA + 10-Formyltetrahydrofolate <=> Tetrahydrofolate + N-Formylmethionyl-tRNA (R03940, EC 2.1.2.9). Catalysed by methionyl-tRNA formyltransferase: VPUCM_3124.
- L-Phenylalanine => L-Phenylalanyl-tRNA(Phe). ATP + L-Phenylalanine + tRNA(Phe) <=> AMP + Diphosphate + L-Phenylalanyl-tRNA(Phe) (R03660, EC 6.1.1.20). Catalysed by phenylalanyl-tRNA synthetase alpha chain: VPUCM_1927; phenylalanyl-tRNA synthetase beta chain: VPUCM_1926.
- L-Proline => L-Prolyl-tRNA(Pro). ATP + L-Proline + tRNA(Pro) <=> AMP + Diphosphate + L-Prolyl-tRNA(Pro) (R03661, EC 6.1.1.15). Catalysed by prolyl-tRNA synthetase: VPUCM_0905.
- L-Serine => L-Seryl-tRNA(Ser). ATP + L-Serine + tRNA(Ser) <=> AMP + Diphosphate + L-Seryl-tRNA(Ser) (R03662, EC 6.1.1.11). Catalysed by seryl-tRNA synthetase: VPUCM_1186.
- L-Threonine => L-Threonyl-tRNA(Thr). ATP + L-Threonine + tRNA(Thr) <=> AMP + Diphosphate + L-Threonyl-tRNA(Thr) (R03663, EC 6.1.1.3). Catalysed by threonyl-tRNA synthetase: VPUCM_1938.
- L-Tryptophan => L-Tryptophanyl-tRNA(Trp). ATP + L-Tryptophan + tRNA(Trp) <=> AMP + Diphosphate + L-Tryptophanyl-tRNA(Trp) (R03664, EC 6.1.1.2). Catalysed by tryptophanyl-tRNA synthetase: VPUCM_1174, VPUCM_2901.
- L-Valine => L-Valyl-tRNA(Val). ATP + L-Valine + tRNA(Val) <=> AMP + Diphosphate + L-Valyl-tRNA(Val) (R03665, EC 6.1.1.9). Catalysed by valyl-tRNA synthetase: VPUCM_2737.
- L-Aspartate => L-Aspartyl-tRNA(Asp). tRNA(Asp) + L-Aspartate + ATP <=> L-Aspartyl-tRNA(Asp) + Diphosphate + AMP (R05577, EC 6.1.1.12). Catalysed by aspartyl-tRNA synthetase: VPUCM_2163.
- L-Glutamate => L-Glutamyl-tRNA(Glu). tRNA(Glu) + L-Glutamate + ATP <=> L-Glutamyl-tRNA(Glu) + Diphosphate + AMP (R05578, EC 6.1.1.17). Catalysed by glutamyl-tRNA synthetase: VPUCM_2462.
- L-Serine => L-Seryl-tRNA(Sec). ATP + L-Serine + tRNA(Sec) <=> AMP + Diphosphate + L-Seryl-tRNA(Sec) (R08218, EC 6.1.1.11). Catalysed by seryl-tRNA synthetase: VPUCM_1186.

Other genes on the map
- VPUCM_21560: tRNA-Ala [K14218]
- VPUCM_3176: tRNA-Ala [K14218]
- VPUCM_3249: tRNA-Ala [K14218]
- VPUCM_3169: tRNA-Arg [K14219]
- VPUCM_3184: tRNA-Arg [K14219]
- VPUCM_3200: tRNA-Arg [K14219]
- VPUCM_3223: tRNA-Arg [K14219]
- VPUCM_3224: tRNA-Arg [K14219]
- VPUCM_3225: tRNA-Arg [K14219]
- VPUCM_3226: tRNA-Arg [K14219]
- VPUCM_3227: tRNA-Arg [K14219]
- VPUCM_3228: tRNA-Arg [K14219]
- VPUCM_3229: tRNA-Arg [K14219]
- VPUCM_3230: tRNA-Arg [K14219]
- VPUCM_3191: tRNA-Asn [K14220]
- VPUCM_3235: tRNA-Asn [K14220]
- VPUCM_3238: tRNA-Asn [K14220]
- VPUCM_3241: tRNA-Asn [K14220]
- VPUCM_3243: tRNA-Asn [K14220]
- VPUCM_3180: tRNA-Asp [K14221]
- VPUCM_3244: tRNA-Asp [K14221]
- VPUCM_3254: tRNA-Asp [K14221]
- VPUCM_3273: tRNA-Asp [K14221]
- VPUCM_3286: tRNA-Asp [K14221]
- VPUCM_21567: tRNA-Cys [K14222]
- VPUCM_21570: tRNA-Cys [K14222]
- VPUCM_3193: tRNA-Cys [K14222]
- VPUCM_3204: tRNA-Gln [K14223]
- VPUCM_3208: tRNA-Gln [K14223]
- VPUCM_3210: tRNA-Gln [K14223]
- VPUCM_3212: tRNA-Gln [K14223]
- VPUCM_3216: tRNA-Gln [K14223]
- VPUCM_3221: tRNA-Gln [K14223]
- VPUCM_21558: tRNA-Glu [K14224]
- VPUCM_3164: tRNA-Glu [K14224]
- VPUCM_3177: tRNA-Glu [K14224]
- VPUCM_3257: tRNA-Glu [K14224]
- VPUCM_3291: tRNA-Glu [K14224]
- VPUCM_21566: tRNA-Gly [K14225]
- VPUCM_21569: tRNA-Gly [K14225]
- VPUCM_3194: tRNA-Gly [K14225]
- VPUCM_3196: tRNA-Gly [K14225]
- VPUCM_3260: tRNA-Gly [K14225]
- VPUCM_3262: tRNA-Gly [K14225]
- VPUCM_3263: tRNA-Gly [K14225]
- VPUCM_3264: tRNA-Gly [K14225]
- VPUCM_3265: tRNA-Gly [K14225]
- VPUCM_3266: tRNA-Gly [K14225]
- VPUCM_3268: tRNA-Gly [K14225]
- VPUCM_3270: tRNA-Gly [K14225]
- VPUCM_3272: tRNA-Gly [K14225]
- VPUCM_3278: tRNA-Gly [K14225]
- VPUCM_3170: tRNA-His [K14226]
- VPUCM_3172: tRNA-His [K14226]
- VPUCM_3250: tRNA-Ile [K14227]
- VPUCM_21565: tRNA-Leu [K14228]
- VPUCM_21568: tRNA-Leu [K14228]
- VPUCM_3182: tRNA-Leu [K14228]
- VPUCM_3195: tRNA-Leu [K14228]
- VPUCM_3203: tRNA-Leu [K14228]
- VPUCM_3206: tRNA-Leu [K14228]
- VPUCM_3207: tRNA-Leu [K14228]
- VPUCM_3209: tRNA-Leu [K14228]
- VPUCM_3211: tRNA-Leu [K14228]
- VPUCM_3213: tRNA-Leu [K14228]
- VPUCM_3215: tRNA-Leu [K14228]
- VPUCM_3217: tRNA-Leu [K14228]
- VPUCM_3219: tRNA-Leu [K14228]
- VPUCM_3220: tRNA-Leu [K14228]
- VPUCM_3222: tRNA-Leu [K14228]
- VPUCM_3252: tRNA-Leu [K14228]
- VPUCM_21559: tRNA-Lys [K14229]
- VPUCM_3165: tRNA-Lys [K14229]
- VPUCM_3290: tRNA-Lys [K14229]
- VPUCM_3174: tRNA-Met [K14230]
- VPUCM_3183: tRNA-Met [K14230]
- VPUCM_3202: tRNA-Met [K14230]
- VPUCM_3205: tRNA-Met [K14230]
- VPUCM_3214: tRNA-Met [K14230]
- VPUCM_3218: tRNA-Met [K14230]
- VPUCM_3259: tRNA-Met [K14230]
- VPUCM_3261: tRNA-Met [K14230]
- VPUCM_3267: tRNA-Met [K14230]
- VPUCM_3269: tRNA-Met [K14230]
- VPUCM_3271: tRNA-Met [K14230]
- VPUCM_3232: tRNA-Phe [K14231]
- VPUCM_3234: tRNA-Phe [K14231]
- VPUCM_3237: tRNA-Phe [K14231]
- VPUCM_3239: tRNA-Phe [K14231]
- VPUCM_3171: tRNA-Pro [K14232]
- VPUCM_3173: tRNA-Pro [K14232]
- VPUCM_3201: tRNA-Pro [K14232]
- VPUCM_21564: tRNA-Ser [K14233]
- VPUCM_21571: tRNA-Ser [K14233]
- VPUCM_3192: tRNA-Ser [K14233]
- VPUCM_3199: tRNA-Ser [K14233]
- VPUCM_3231: tRNA-Ser [K14233]
- VPUCM_3283: tRNA-Ser [K14233]
- VPUCM_3233: tRNA-Thr [K14234]
- VPUCM_3236: tRNA-Thr [K14234]
- VPUCM_3240: tRNA-Thr [K14234]
- VPUCM_3242: tRNA-Thr [K14234]
- VPUCM_3246: tRNA-Thr [K14234]
- VPUCM_3277: tRNA-Thr [K14234]
- VPUCM_3280: tRNA-Thr [K14234]
- VPUCM_3181: tRNA-Trp [K14235]
- VPUCM_3253: tRNA-Trp [K14235]
- VPUCM_3185: tRNA-Tyr [K14236]
- VPUCM_3186: tRNA-Tyr [K14236]
- VPUCM_3187: tRNA-Tyr [K14236]
- VPUCM_3188: tRNA-Tyr [K14236]
- VPUCM_3189: tRNA-Tyr [K14236]
- VPUCM_3190: tRNA-Tyr [K14236]
- VPUCM_3279: tRNA-Tyr [K14236]
- VPUCM_21561: tRNA-Val [K14237]
- VPUCM_3166: tRNA-Val [K14237]
- VPUCM_3197: tRNA-Val [K14237]
- VPUCM_3198: tRNA-Val [K14237]
- VPUCM_3289: tRNA-Val [K14237]
